L-lysine biosynthesis via DAP pathway in Kitasatospora kifunensis

Class: Amino-acid biosynthesis. Proteins placed by automatic annotation (unreviewed entries).

Sub-pathway: (S)-tetrahydrodipicolinate from L-aspartate
Step 1 of 4: aspartate kinase (EC 2.7.2.4). Genes: FHR34_001802 (A0A7W7QZZ2), FHR34_003730 (A0A7W7R3I1)
  L-aspartate + ATP = 4-phospho-L-aspartate + ADP [RHEA:23776]
Step 2 of 4: aspartate-semialdehyde dehydrogenase (EC 1.2.1.11). Genes: asd (FHR34_001812, A0A7W7R0B3), asd (FHR34_003731, A0A7W7R3E1)
  L-aspartate 4-semialdehyde + phosphate + NADP(+) = 4-phospho-L-aspartate + NADPH + H(+) [RHEA:24284]
Step 3 of 4: 4-hydroxy-tetrahydrodipicolinate synthase (EC 4.3.3.7). Genes: dapA (FHR34_001813, A0A7W7R082), dapA (FHR34_002262, A0A7W7R0Z4)
  L-aspartate 4-semialdehyde + pyruvate = (2S,4S)-4-hydroxy-2,3,4,5-tetrahydrodipicolinate + H2O + H(+) [RHEA:34171]
Step 4 of 4: 4-hydroxy-tetrahydrodipicolinate reductase (EC 1.17.1.8). Genes: dapB (FHR34_002265, A0A7W7R0P1)
  (S)-2,3,4,5-tetrahydrodipicolinate + NAD(+) + H2O = (2S,4S)-4-hydroxy-2,3,4,5-tetrahydrodipicolinate + NADH + H(+) [RHEA:35323]
  (S)-2,3,4,5-tetrahydrodipicolinate + NADP(+) + H2O = (2S,4S)-4-hydroxy-2,3,4,5-tetrahydrodipicolinate + NADPH + H(+) [RHEA:35331]

Sub-pathway: LL-2,6-diaminopimelate from (S)-tetrahydrodipicolinate (succinylase route)
Step 1 of 3: 2,3,4,5-tetrahydropyridine-2,6-dicarboxylate N-succinyltransferase (EC 2.3.1.117). Genes: dapD (FHR34_002243, A0A7W7VV94)
  (S)-2,3,4,5-tetrahydrodipicolinate + succinyl-CoA + H2O = (S)-2-succinylamino-6-oxoheptanedioate + CoA [RHEA:17325]

Sub-pathway: DL-2,6-diaminopimelate from LL-2,6-diaminopimelate
Step 1 of 1: diaminopimelate epimerase (EC 5.1.1.7). Genes: dapF (FHR34_004629, A0A7W7VWN6)
  (2S,6S)-2,6-diaminopimelate = meso-2,6-diaminopimelate [RHEA:15393]

Sub-pathway: L-lysine from DL-2,6-diaminopimelate
Step 1 of 1: diaminopimelate decarboxylase (EC 4.1.1.20). Genes: lysA (FHR34_001107, A0A7W7QZ07), lysA (FHR34_002548, A0A7W7R1I0), lysA (FHR34_005341, A0A7W7R758)
  meso-2,6-diaminopimelate + H(+) = L-lysine + CO2 [RHEA:15101]
